Organism: Gluconacetobacter diazotrophicus PA1 5 ATCC 49037, genome GCF_000021325.1 (Alphaproteobacteria); 15 of 15 orthologous groups of one pathway present.

- NuoB, NADH:ubiquinone oxidoreductase 20 kD subunit (chain B) or related Fe-S oxidoreductase (COG0377; EC 7.1.1.2): GDIA_RS03530 (WP_012226477.1, 211 aa), GDIA_RS16730 (WP_012227329.1, 191 aa)
- NuoD, NADH:ubiquinone oxidoreductase 49 kD subunit (chain D) (COG0649; EC 7.1.1.2): GDIA_RS03525 (WP_012226476.1, 601 aa), GDIA_RS16740 (WP_012554886.1, 416 aa)
- NuoK, NADH:ubiquinone oxidoreductase subunit 11 or 4L (chain K) (COG0713; EC 7.1.1.2): GDIA_RS03490 (WP_012226469.1, 104 aa), GDIA_RS16775 (WP_012227311.1, 107 aa)
- NuoA, NADH:ubiquinone oxidoreductase subunit 3 (chain A) (COG0838; EC 7.1.1.2): GDIA_RS03535 (WP_012553306.1, 144 aa), GDIA_RS16725 (WP_012227331.1, 121 aa)
- NuoJ, NADH:ubiquinone oxidoreductase subunit 6 (chain J) (COG0839; EC 7.1.1.2): GDIA_RS03495 (WP_012553304.1, 165 aa), GDIA_RS16770 (WP_012227313.1, 253 aa)
- NuoC, NADH:ubiquinone oxidoreductase 27 kD subunit (chain C) (COG0852; EC 7.1.1.2): GDIA_RS03525 (WP_012226476.1, 601 aa), GDIA_RS16735 (WP_012227327.1, 213 aa)
- NuoH, NADH:ubiquinone oxidoreductase subunit 1 (chain H) (COG1005; EC 7.1.1.2): GDIA_RS03505 (WP_012226472.1, 318 aa), GDIA_RS16760 (WP_012227317.1, 341 aa)
- NuoN, NADH:ubiquinone oxidoreductase subunit 2 (chain N) (COG1007; EC 7.1.1.2): GDIA_RS03475 (WP_231854100.1, 488 aa), GDIA_RS16785 (WP_012227309.1, 475 aa)
- NuoM, NADH:ubiquinone oxidoreductase subunit 4 (chain M) (COG1008; EC 7.1.1.2): GDIA_RS03480 (WP_012226467.1, 493 aa), GDIA_RS07025 (WP_012553762.1, 502 aa)
- NuoL, Membrane H+-translocase/NADH:ubiquinone oxidoreductase subunit 5 (chain L)/Multisubunit Na+/H+ antiporter, MnhA subunit (COG1009; EC 7.1.1.2): GDIA_RS03485 (WP_012226468.1, 625 aa), GDIA_RS16780 (WP_012554888.1, 646 aa)
- NuoG, NADH dehydrogenase/NADH:ubiquinone oxidoreductase 75 kD subunit (chain G) (COG1034; EC 7.1.1.2): GDIA_RS03510 (WP_012226473.1, 896 aa), GDIA_RS16755 (WP_012227319.1, 689 aa)
- NuoI, Formate hydrogenlyase subunit 6/NADH:ubiquinone oxidoreductase 23 kD subunit (chain I) (COG1143; EC 7.1.1.2): GDIA_RS03500 (WP_231854336.1, 156 aa), GDIA_RS07795 (WP_012222836.1, 94 aa), GDIA_RS16765 (WP_012227315.1, 162 aa)
- NuoF, NADH:ubiquinone oxidoreductase, NADH-binding 51 kD subunit (chain F) (COG1894; EC 7.1.1.2): GDIA_RS03515 (WP_012226474.1, 428 aa), GDIA_RS16750 (WP_012227321.1, 441 aa)
- NuoE, NADH:ubiquinone oxidoreductase 24 kD subunit (chain E) (COG1905; EC 7.1.1.2): GDIA_RS03520 (WP_012226475.1, 164 aa), GDIA_RS16745 (WP_012554887.1, 216 aa)
- NDUFA12, NADH:ubiquinone oxidoreductase NDUFA12 subunit (Leigh syndrome) (COG3761): GDIA_RS05530 (WP_012223738.1, 122 aa)

Pathway or system: NADH dehydrogenase.
